One subsystem of Path2Models BMID000000140797, a genome-scale metabolic model of Brucella canis (strain ATCC 23365 / NCTC 10854): 24 reactions and 17 genes.
The model assigns no subsystems; reactions are grouped by the KEGG pathway of their KEGG reaction, so a group may be only a fragment of its pathway. Arrows are two-way because the pipeline did not curate directions.

- H2O + pyridoxamine 5'-phosphate(1-) + dioxygen <-> NH4(+) + pyridoxal 5'-phosphate + hydrogen peroxide in the intracellular. Pyridoxamine-5'-phosphate:oxygen oxidoreductase (deaminating) (EC 1.4.3.5), encoded by pdxH or MetaCyc_GJ7I_418_MONOMER or MetaCyc_GJ7I_1385_MONOMER or MetaCyc_GJ7I_1604_MONOMER. KEGG R00277.
- H2O + dioxygen + pyridoxaminium(1+) <-> NH4(+) + hydrogen peroxide + pyridoxal in the intracellular. Pyridoxamine:oxygen oxidoreductase (deaminating) (EC 1.4.3.5), encoded by pdxH. KEGG R01710.
- H(+) + 2-(acetamidomethylidene)succinate(2-) + 2 H2O <-> CO(2) + NH4(+) + 4-oxobutanoate + acetate in the intracellular. 2-(Acetamidomethylene)succinate amidohydrolase (deaminating, decarboxylating) (EC 3.5.1.29), no gene assigned. KEGG R01649.
- 2 H(+) + (2S)-2-amino-3-oxo-4-(phosphonatooxy)butanoate <-> 3-ammonio-2-oxopropyl phosphate(1-) + CO(2) in the intracellular. R07406 (EC 1.1.1.262), no gene assigned. KEGG R07406.
- H(+) + 2 H2O + pyridoxine 5'-phosphate(2-) + phosphate <-> 3-ammonio-2-oxopropyl phosphate(1-) + 1-deoxy-D-xylulose 5-phosphate(2-) in the intracellular. pyridoxine 5'-phosphate synthase (EC 2.6.99.2), encoded by BCAN_RS06415 or MetaCyc_GJ7I_1398_MONOMER. KEGG R05838.
- H(+) + 5-hydroxy-6-methylpyridine-3,4-dicarboxylate <-> CO(2) + 5-hydroxy-6-methylpyridine-3-carboxylate in the intracellular. 3-Hydroxy-2-methylpyridine-4,5-dicarboxylate 4-carboxy-lyase (EC 4.1.1.51), no gene assigned. KEGG R03461.
- 5-hydroxy-6-methylpyridine-3-carboxylate + dioxygen + NADPH <-> 2-(acetamidomethylidene)succinate(2-) + NADP(+) in the intracellular. 3-hydroxy-2-methylpyridine-5-carboxylate,NADPH:oxygen oxidoreductase (decyclizing) (EC 1.14.12.4), no gene assigned. KEGG R03386.
- H(+) + pyridoxal + NADPH <-> pyridoxine + NADP(+) in the intracellular. Pyridoxine:NADP+ 4-oxidoreductase (EC 1.1.1.65), encoded by pdxH. KEGG R01708.
- H(+) + pyridoxine 5'-phosphate(2-) + ADP <-> ATP + pyridoxine in the intracellular. ATP:pyridoxine 5'-phosphotransferase (EC 2.7.1.-, 2.7.1.35), encoded by pdxY. KEGG R01909.
- dioxygen + pyridoxine <-> hydrogen peroxide + pyridoxal in the intracellular. Pyridoxine:oxygen oxidoreductase (deaminating) (EC 1.1.3.12, 1.4.3.5), encoded by pdxH or MetaCyc_GJ7I_2069_MONOMER. KEGG R01711.
- H(+) + pyridoxal 5'-phosphate + ADP <-> ATP + pyridoxal in the intracellular. ATP:pyridoxal 5'-phosphotransferase (EC 2.7.1.35), encoded by pdxY. KEGG R00174.
- pyridoxal + phosphate <-> pyridoxal 5'-phosphate + H2O in the intracellular. pyridoxal-5'-phosphate phosphohydrolase (EC 3.1.3.74), encoded by pdxY. KEGG R00173.
- dioxygen + pyridoxine 5'-phosphate(2-) <-> pyridoxal 5'-phosphate + hydrogen peroxide in the intracellular. Pyridoxine 5-phosphate:oxygen oxidoreductase (EC 1.4.3.5), encoded by pdxH or MetaCyc_GJ7I_418_MONOMER. KEGG R00278.
- pyruvate + pyridoxaminium(1+) <-> pyridoxal + L-alanine zwitterion in the intracellular. Pyridoxamine:pyruvate aminotransferase (EC 2.6.1.30), no gene assigned. KEGG R01712.
- H(+) + NADH(2-) + 4-pyridoxolactone <-> pyridoxal + NAD(+) in the intracellular. Pyridoxal:NAD+ 4-oxidoreductase (EC 1.1.1.107), encoded by MetaCyc_GJ7I_2238_MONOMER or MetaCyc_GJ7I_722_MONOMER. KEGG R01707.
- 2 H(+) + NADH(2-) + (2S)-2-amino-3-oxo-4-(phosphonatooxy)butanoate <-> 4-(phosphonooxy)-L-threonine + NAD(+) in the intracellular. NAD-dependent threonine 4-phosphate dehydrogenase (EC 1.1.1.262), encoded by pdxA. KEGG R05681.
- H(+) + NADH(2-) + (R)-3-hydroxy-2-oxo-4-(phosphonatoooxy)butanoate <-> 4-O-phosphonato-D-erythronate(3-) + NAD(+) in the intracellular. 4-phospho-D-erythronate:NAD+ 2-oxidoreductase (EC 1.1.1.290), encoded by MetaCyc_GJ7I_1707_MONOMER. KEGG R04210.
- H2O + D-erythrose 4-phosphate(2-) + NAD(+) <-> 2 H(+) + NADH(2-) + 4-O-phosphonato-D-erythronate(3-) in the intracellular. D-erythrose 4-phosphate:NAD+ oxidoreductase (EC 1.2.1.72), encoded by MetaCyc_GJ7I_1748_MONOMER. KEGG R01825.
- H2O + 4-(phosphonooxy)-L-threonine <-> 4-hydroxy-L-threonine + phosphate in the intracellular. O-Phospho-4-hydroxy-L-threonine phospho-lyase (adding water) (EC 4.2.3.1), encoded by thrC. KEGG R05086.
- 2-oxoglutarate + 4-(phosphonooxy)-L-threonine <-> (R)-3-hydroxy-2-oxo-4-(phosphonatoooxy)butanoate + L-glutamate in the intracellular. O-Phospho-4-hydroxy-L-threonine:2-oxoglutarate aminotransferase (EC 2.6.1.52), encoded by BCAN_RS07830 or MetaCyc_GJ7I_1709_MONOMER. KEGG R05085.
- H2O + pyridoxine 5'-phosphate(2-) <-> pyridoxine + phosphate in the intracellular. pyridoxine-5'-phosphate phosphohydrolase (EC 3.1.3.74), encoded by pdxY. KEGG R01911.
- H(+) + pyridoxamine 5'-phosphate(1-) + ADP <-> ATP + pyridoxaminium(1+) in the intracellular. ATP:pyridoxal 5'-phosphotransferase (EC 2.7.1.35), encoded by pdxY or MetaCyc_GJ7I_1846_MONOMER. KEGG R02493.
- H2O + pyridoxamine 5'-phosphate(1-) <-> pyridoxaminium(1+) + phosphate in the intracellular. pyridoxamine-5'-phosphate phosphohydrolase (EC 3.1.3.74), encoded by pdxY. KEGG R02494.
- H(+) + 4-pyridoxate <-> 4-pyridoxolactone + H2O in the intracellular. 4-Pyridoxolactone lactonohydrolase (EC 3.1.1.27), no gene assigned. KEGG R02992.

Genes: pdxH, MetaCyc_GJ7I_418_MONOMER, MetaCyc_GJ7I_1385_MONOMER, MetaCyc_GJ7I_1604_MONOMER, pdxY, MetaCyc_GJ7I_1846_MONOMER, thrC, pdxA, BCAN_RS07830, MetaCyc_GJ7I_1709_MONOMER, MetaCyc_GJ7I_2069_MONOMER, BCAN_RS06415, MetaCyc_GJ7I_1398_MONOMER, MetaCyc_GJ7I_1707_MONOMER, MetaCyc_GJ7I_1748_MONOMER, MetaCyc_GJ7I_2238_MONOMER, MetaCyc_GJ7I_722_MONOMER

Subsystem: Vitamin B6 metabolism